D-glycero-D-manno-heptose 7-phosphate biosynthesis in Oxalobacter formigenes OXCC13

Class: Carbohydrate biosynthesis. Proteins placed by automatic annotation (unreviewed entries).

Sub-pathway: D-glycero-alpha-D-manno-heptose 7-phosphate and D-glycero-beta-D-manno-heptose 7-phosphate from sedoheptulose 7-phosphate
Step 1 of 1: D-sedoheptulose-7-phosphate isomerase (EC 5.3.1.28). Genes: gmhA (OFBG_01909, C3XCF5)
  2 D-sedoheptulose 7-phosphate = D-glycero-alpha-D-manno-heptose 7-phosphate + D-glycero-beta-D-manno-heptose 7-phosphate [RHEA:27489]
